18 > 4 > 5 > 1
Solanum tuberosum, MapMan bin assignment (Mercator4 v7, UniTato)

Identifier: 18.4.5.1
Parent bin: 18 > 4 > 5

Genes assigned to this bin (3):
- Soltu.DM.10G018530
- Soltu.DM.06G026340
- Soltu.DM.03G013590
